Pathway: Monoterpenoid biosynthesis - Vitis riparia (riverbank grape)
KEGG pathway vri00902
Organism: Vitis riparia (riverbank grape) (Eukaryotes > Plants > Eudicots > Grape family)
Derived from the reference map by orthology, which does not show that the pathway is active here.
Class: Metabolism > Metabolism of terpenoids and polyketides

[Reactions]
  (+)-Borneol => (+)-Camphor. (+)-Borneol + NAD+ <=> (+)-Camphor + NADH + H+ (R02944, EC 1.1.1.198). Catalysed by (+)-borneol dehydrogenase: 117921094.
  (6E)-8-Hydroxygeraniol => (6E)-8-Oxogeranial. (6E)-8-Hydroxygeraniol + 2 NADP+ <=> (6E)-8-Oxogeranial + 2 NADPH + 2 H+ (R08499, EC 1.1.1.324). Catalysed by 8-hydroxygeraniol dehydrogenase: 117907661, 117918382, 117918383, 117918384, 117918386, 117919413, 117919415.
  (+)-Linalool => (6E)-8-Hydroxylinalool. (+)-Linalool + [Reduced NADPH---hemoprotein reductase] + Oxygen <=> (6E)-8-Hydroxylinalool + [Oxidized NADPH---hemoprotein reductase] + H2O (R09922, EC 1.14.14.84). Catalysed by (E)-8-carboxylinalool synthase: 117926699.
  (6E)-8-Hydroxylinalool => (6E)-8-Oxolinalool. (6E)-8-Hydroxylinalool + [Reduced NADPH---hemoprotein reductase] + Oxygen <=> (6E)-8-Oxolinalool + [Oxidized NADPH---hemoprotein reductase] + 2 H2O (R09924, EC 1.14.14.84). Catalysed by (E)-8-carboxylinalool synthase: 117926699.
  (-)-Menthone => (+)-Neomenthol. (+)-Neomenthol + NADP+ <=> (-)-Menthone + NADPH + H+ (R02548, EC 1.1.1.208). Catalysed by (+)-neomenthol dehydrogenase: 117915661, 117916413, 117916415, 117916895, 117916897, 117916899, 117932541, 117932543, 117932544.
  Geranyl diphosphate => (-)-alpha-Terpineol. Geranyl diphosphate + H2O <=> (-)-alpha-Terpineol + Diphosphate (R06421, EC 4.2.3.111). Catalysed by (-)-alpha-terpineol synthase: 117928992, 117929034.
  (-)-Linalool => (6E)-8-Hydroxylinalool. (-)-Linalool + [Reduced NADPH---hemoprotein reductase] + Oxygen <=> (6E)-8-Hydroxylinalool + [Oxidized NADPH---hemoprotein reductase] + H2O (R09923, EC 1.14.14.84). Catalysed by (E)-8-carboxylinalool synthase: 117926699.
